A KEGG organism pathway
Organism: Anoplopoma fimbria (sablefish) (Eukaryotes > Animals > Fishes > other Teleostei)
Derived from the reference map by orthology, which does not show that the pathway is active here.

Interactions and regulation (reference wiring, genes placed by orthology)
  tgfb1a group (tgfb1a, tgfb5, tgfb2, tgfb3, 129106805 [TGFB3]) activates tgfbr1b group (tgfbr1b, tgfbr2l, tgfbr2b, 129097102 [TGFBR2]).
  tgfbr1b group activates smad3b/smad3a.
  ADP activates stk11.
  stk11 activates prkaa2 group (prkaa2, prkaa1, prkab1b, prkab1a, prkab2, prkag1, prkag3a, prkag3b, 129110459 [PRKAG], 129112494 [PRKAG]) and foxo1a group (foxo1a, foxo3b, foxo6b, foxo4, 129113667 [FOXO1], 129110010 [FOXO6]) by phosphorylation.
  prkaa2 group activates foxo1a group by phosphorylation.
  AMP activates stk11.
  smad4a group (smad4a, smad10a, 129110054 [SMAD4], 129101770 [SMAD4]) activates smad3b/smad3a.
  mapk9 group (mapk9, mapk8b, mapk10, mapk8a) activates foxo1a group by phosphorylation.
  129105431 [STK4] activates foxo1a group by phosphorylation.
  nlk1/129091545 [NLK] inhibits foxo1a group by phosphorylation.
  igf3/igf1 activates igf1ra/129108015 [IGF1R].
  igf1ra/129108015 [IGF1R] activates irs2b group (irs2b, irs4b, si:ch211-284e13.4, si:ch73-335l21.1, 129111725 [IRS2]).
  irs2b group activates pik3cd group (pik3cd, pik3cb, pik3r3b, pik3r2, pik3r1, 129115605 [PIK3CA_B_D], zgc:158659, 129094279 [PIK3CA_B_D], 129094609 [PIK3R1_2_3], 129101175 [PIK3R1_2_3], 129112007 [PIK3R1_2_3]).
  pik3cd group activates Phosphatidylinositol-3,4,5-trisphosphate.
  Phosphatidylinositol-3,4,5-trisphosphate activates pdpk1b.
  pdpk1b activates ikbkb/129091327 [IKBKA]/129092009 [IKBKA], akt2 group (akt2, akt3b, akt3a, akt1, 129115847 [AKT], 129116975 [AKT]) and sgk1 group (sgk1, sgk2b, sgk2a, sgk3, si:ch211-195b13.1) by phosphorylation.
  sgk1 group inhibits foxo1a group by phosphorylation.
  akt2 group activates ikbkb/129091327 [IKBKA]/129092009 [IKBKA] by phosphorylation.
  akt2 group inhibits foxo1a group by phosphorylation.
  ikbkb/129091327 [IKBKA]/129092009 [IKBKA] inhibits foxo1a group by phosphorylation.
  ikbkb/129091327 [IKBKA]/129092009 [IKBKA] inhibits ptenb/ptena.
  ptenb/ptena inhibits Phosphatidylinositol-3,4,5-trisphosphate by dephosphorylation.
  ins/129090325 [INS] activates insra/insrb.
  insra/insrb activates irs2b group.
  setd7 inhibits foxo1a group by methylation.
  L-Glutamate activates grm1a/grm1b.
  grm1a/grm1b binds homer1b group (homer1b, homer2, 129089166 [HOMER], 129094985 [HOMER], 129102299 [HOMER]) and agap2/129105887 [AGAP2].
  homer1b group indirectly activates pik3cd group.
  agap2/129105887 [AGAP2] indirectly activates pik3cd group.
  il10 indirectly activates stat3.
  stat3 activates foxo1a group.
  csnk1e/129099056 [CSNK1E] activates foxo1a group by phosphorylation.
  mapk13 group (mapk13, mapk14a, mapk14b, mapk12b, mapk11, mapk12a, zgc:171775) activates foxo1a group by phosphorylation.
  cdk2 inhibits foxo1a group by phosphorylation.
  prmt1 activates foxo1a group by methylation.
  usp7 inhibits foxo1a group.
  foxo1a group induces expression of ccnb1 group (ccnb1, ccnp, ccnb3, 129101484 [CCNB2], 129101764 [CCNB2]), ccnd1 group (ccnd1, ccnd2a, ccndx, 129108229 [CCND1], 129112322 [CCND2]), ccng2/129101300 [CCNG2], cdkn2, cdkn2d, cdkn1d/cdkn1a, cdkn1bb/129112606 [CDKN1B], rbl2, plk1 group (plk1, plk2b, plk3, plk4), gadd45ab group (gadd45ab, gadd45ga, gadd45gb.1, gadd45aa, 129102458 [GADD45], 129103499 [GADD45], 129094124 [GADD45]), faslg/cd40lg/129110212 [TNFSF6], 129110607 [TNFSF10]/129103521 [TNFSF10], bcl6aa/bcl6ab, bnip4/zgc:73226, atg12, gabarapl2 group (gabarapl2, gabarapa, zgc:92606, 129100969 [GABARAP]), cat/129107997 [katE], sod2, atm, pck1/129110756 [pckA], g6pc1a.2/g6pc1a.1/g6pc3, il7r, klf2b/129116380 [KLF2], s1pr1/s1pr4, rag1/rag2 and fbxo25/fbxo32.
  egf activates egfra/129110777 [EGFR].
  egfra/129110777 [EGFR] activates grb2b.
  grb2b activates sos2/129095261 [SOS].
  sos2/129095261 [SOS] activates kras/129108847 [HRAS]/zgc:55558.
  kras/129108847 [HRAS]/zgc:55558 activates braf/raf1a/araf.
  braf/raf1a/araf activates map2k1/map2k2b/map2k2a by phosphorylation.
  map2k1/map2k2b/map2k2a activates mapk1/mapk3 by phosphorylation.
  mapk1/mapk3 inhibits foxo1a group by phosphorylation.

Genes
  tgfb1a (129090601): transforming growth factor, beta 1a [K13375]
  tgfb5 (129090050): transforming growth factor beta-2 proprotein [K13376]
  tgfb2 (129110263): transforming growth factor beta-2 proprotein [K13376]
  129106805: transforming growth factor beta-3 proprotein-like [K13377]
  tgfb3 (129103200): transforming growth factor beta-3 proprotein [K13377]
  tgfbr1b (129111052): TGF-beta receptor type-1b [K04674; EC 2.7.11.30]
  129097102: TGF-beta receptor type-2-like [K04388; EC 2.7.11.30]
  tgfbr2l (129104613): TGF-beta receptor type-2 isoform X1 [K04388; EC 2.7.11.30]
  tgfbr2b (129109188): TGF-beta receptor type-2 [K04388; EC 2.7.11.30]
  129110054: mothers against decapentaplegic homolog 4-like [K04501]
  129101770: mothers against decapentaplegic homolog 4-like isoform X1 [K04501]
  smad4a (129101981): mothers against decapentaplegic homolog 4a [K04501]
  smad10a (129097247): mothers against decapentaplegic homolog 4 isoform X1 [K04501]
  smad3b (129107736): mothers against decapentaplegic homolog 3b [K23605]
  smad3a (129108459): mothers against decapentaplegic homolog 3a [K23605]
  stk11 (129114179): serine/threonine-protein kinase STK11 [K07298; EC 2.7.11.1]
  prkaa2 (129094555): 5'-AMP-activated protein kinase catalytic subunit alpha-2 [K07198; EC 2.7.11.31]
  prkaa1 (129102391): 5'-AMP-activated protein kinase catalytic subunit alpha-1 [K07198; EC 2.7.11.31]
  prkab1b (129101122): 5'-AMP-activated protein kinase subunit beta-1b [K07199]
  prkab1a (129102184): 5'-AMP-activated protein kinase subunit beta-1a [K07199]
  prkab2 (129114243): 5'-AMP-activated protein kinase subunit beta-2 [K07199]
  prkag1 (129105226): 5'-AMP-activated protein kinase subunit gamma-1 isoform X1 [K07200]
  129110459: 5'-AMP-activated protein kinase subunit gamma-2-like [K07200]
  prkag3a (129111675): 5'-AMP-activated protein kinase subunit gamma-1 isoform X1 [K07200]
  129112494: 5'-AMP-activated protein kinase subunit gamma-1-like isoform X1 [K07200]
  prkag3b (129104363): 5'-AMP-activated protein kinase subunit gamma-3b isoform X1 [K07200]
  129091545: serine/threonine-protein kinase NLK-like [K04468; EC 2.7.11.24]
  nlk1 (129098953): nemo-like kinase, type 1 [K04468; EC 2.7.11.24]
  skp2 (129102453): S-phase kinase-associated protein 2 isoform X1 [K03875]
  mdm2 (129112433): E3 ubiquitin-protein ligase Mdm2 isoform X1 [K06643; EC 2.3.2.27]
  setd7 (129090365): histone-lysine N-methyltransferase SETD7 isoform X1 [K11431; EC 2.1.1.364]
  ep300a (129090942): histone acetyltransferase p300 isoform X1 [K04498; EC 2.3.1.48]
  crebbpa (129096534): LOW QUALITY PROTEIN: CREB-binding protein [K04498; EC 2.3.1.48]
  crebbpb (129097855): LOW QUALITY PROTEIN: CREB binding protein b [K04498; EC 2.3.1.48]
  ep300b (129099153): LOW QUALITY PROTEIN: histone acetyltransferase p300 [K04498; EC 2.3.1.48]
  sirt1 (129092252): NAD-dependent protein deacetylase sirtuin-1 [K11411; EC 2.3.1.286]
  usp7 (129098054): ubiquitin carboxyl-terminal hydrolase 7 isoform X1 [K11838; EC 3.4.19.12]
  129093077: solute carrier family 2, facilitated glucose transporter member 4-like isoform X1 [K07191]
  mapk9 (129089642): mitogen-activated protein kinase 9 isoform X1 [K04440; EC 2.7.11.24]
  mapk8b (129091736): LOW QUALITY PROTEIN: mitogen-activated protein kinase 8 [K04440; EC 2.7.11.24]
  mapk10 (129102708): mitogen-activated protein kinase 10 isoform X1 [K04440; EC 2.7.11.24]
  mapk8a (129092535): mitogen-activated protein kinase 8 isoform X1 [K04440; EC 2.7.11.24]
  129105431: serine/threonine-protein kinase 4-like [K04411]
  igf3 (129100310): insulin-like growth factor 3 [K05459]
  igf1 (129112224): insulin-like growth factor I [K05459]
  igf1ra (129107750): insulin-like growth factor 1a receptor [K05087; EC 2.7.10.1]
  129108015: insulin-like growth factor 1 receptor [K05087; EC 2.7.10.1]
  129090325: insulin-like isoform X1 [K04526]
  ins (129113266): insulin [K04526]
  insra (129089410): LOW QUALITY PROTEIN: insulin receptor a [K04527; EC 2.7.10.1]
  insrb (129094199): insulin receptor b [K04527; EC 2.7.10.1]
  si:ch211-284e13.4 (129113916): insulin receptor substrate 1-B [K16172]
  si:ch73-335l21.1 (129093522): LOW QUALITY PROTEIN: insulin receptor substrate 1-B [K16172]
  irs2b (129104830): LOW QUALITY PROTEIN: insulin receptor substrate 2 [K07187]
  129111725: insulin receptor substrate 2-like [K07187]
  irs4b (129093242): LOW QUALITY PROTEIN: insulin receptor substrate 2-B [K07187]
  pik3cd (129099623): phosphatidylinositol 4,5-bisphosphate 3-kinase catalytic subunit delta isoform [K00922; EC 2.7.1.153]
  pik3cb (129090356): phosphatidylinositol 4,5-bisphosphate 3-kinase catalytic subunit beta isoform [K00922; EC 2.7.1.153]
  129115605: phosphatidylinositol 4,5-bisphosphate 3-kinase catalytic subunit alpha isoform [K00922; EC 2.7.1.153]
  zgc:158659 (129093032): phosphatidylinositol 4,5-bisphosphate 3-kinase catalytic subunit alpha isoform [K00922; EC 2.7.1.153]
  129094279: phosphatidylinositol 4,5-bisphosphate 3-kinase catalytic subunit alpha isoform-like [K00922; EC 2.7.1.153]
  pik3r3b (129094332): phosphoinositide-3-kinase, regulatory subunit 3b (gamma) [K02649]
  129094609: phosphatidylinositol 3-kinase regulatory subunit gamma-like [K02649]
  pik3r2 (129110782): phosphatidylinositol 3-kinase regulatory subunit beta [K02649]
  129101175: phosphatidylinositol 3-kinase regulatory subunit alpha-like [K02649]
  129112007: phosphatidylinositol 3-kinase regulatory subunit gamma-like isoform X1 [K02649]
  pik3r1 (129102021): phosphatidylinositol 3-kinase regulatory subunit alpha isoform X1 [K02649]
  pdpk1b (129091729): 3-phosphoinositide dependent protein kinase 1b [K06276; EC 2.7.11.1]
  129091327: inhibitor of nuclear factor kappa-B kinase subunit alpha-like isoform X1 [K04467; EC 2.7.11.10]
  129092009: inhibitor of nuclear factor kappa-B kinase subunit alpha-like isoform X1 [K04467; EC 2.7.11.10]
  ikbkb (129101396): inhibitor of nuclear factor kappa-B kinase subunit beta [K07209; EC 2.7.11.10]
  ptenb (129091573): phosphatidylinositol 3,4,5-trisphosphate 3-phosphatase and dual-specificity protein phosphatase PTEN isoform X1 [K01110; EC 3.1.3.16, 3.1.3.48, 3.1.3.67]
  ptena (129092302): phosphatase and tensin homolog A isoform X1 [K01110; EC 3.1.3.16, 3.1.3.48, 3.1.3.67]
  akt2 (129105750): RAC-beta serine/threonine-protein kinase [K04456; EC 2.7.11.1]
  akt3b (129096351): RAC-gamma serine/threonine-protein kinase [K04456; EC 2.7.11.1]
  akt3a (129091996): RAC-gamma serine/threonine-protein kinase [K04456; EC 2.7.11.1]
  akt1 (129103636): RAC-alpha serine/threonine-protein kinase [K04456; EC 2.7.11.1]
  129115847: RAC-beta serine/threonine-protein kinase-like [K04456; EC 2.7.11.1]
  129116975: RAC-beta serine/threonine-protein kinase-like isoform X1 [K04456; EC 2.7.11.1]
  sgk1 (129106837): serine/threonine-protein kinase Sgk1 isoform X1 [K13302; EC 2.7.11.1]
  si:ch211-195b13.1 (129097060): STKc_SGK domain-containing protein isoform X1 [K13302; EC 2.7.11.1]
  sgk2b (129109325): serine/threonine-protein kinase Sgk2b isoform X1 [K13302; EC 2.7.11.1]
  sgk2a (129099637): serine/threonine-protein kinase Sgk2 [K13303; EC 2.7.11.1]
  sgk3 (129110624): serine/threonine-protein kinase Sgk3 [K13304; EC 2.7.11.1]
  129113667: forkhead box protein O1-A-like [K07201]
  foxo1a (129094210): forkhead box protein O1-A [K07201]
  foxo3b (129107035): LOW QUALITY PROTEIN: forkhead box protein O3B [K09408]
  foxo6b (129097043): forkhead box protein O6b [K09408]
  foxo4 (129090364): forkhead box protein O4 [K12358]
  129110010: LOW QUALITY PROTEIN: forkhead box protein O3-like [K17847]
  grm1a (129107288): metabotropic glutamate receptor 1 [K04603]
  grm1b (129103464): metabotropic glutamate receptor 1b [K04603]
  129089166: homer protein homolog 3-like [K15010]
  129094985: homer protein homolog 3-like isoform X1 [K15010]
  homer1b (129101467): homer protein homolog 1b [K15010]
  homer2 (129106389): homer protein homolog 2 isoform X1 [K15010]
  129102299: homer protein homolog 1-like [K15010]
  agap2 (129099566): arf-GAP with GTPase, ANK repeat and PH domain-containing protein 2 isoform X1 [K17848]
  129105887: arf-GAP with GTPase, ANK repeat and PH domain-containing protein 1-like [K17848]
  csnk1e (129091008): casein kinase I [K08960; EC 2.7.11.1]
  129099056: casein kinase I [K08960; EC 2.7.11.1]
  il10 (129105680): interleukin-10 [K05443]
  stat3 (129098137): signal transducer and activator of transcription 3 isoform X1 [K04692]
  egf (129090086): pro-epidermal growth factor [K04357]
  129110777: LOW QUALITY PROTEIN: melanoma receptor tyrosine-protein kinase-like [K04361; EC 2.7.10.1]
  egfra (129111957): epidermal growth factor receptor [K04361; EC 2.7.10.1]
  grb2b (129098114): growth factor receptor-bound protein 2b [K04364]
  129095261: son of sevenless homolog 1-like [K03099]
  sos2 (129103159): son of sevenless homolog 2 isoform X1 [K03099]
  129108847: GTPase HRas [K02833]
  kras (129107733): GTPase KRas isoform X1 [K07827]
  zgc:55558 (129097851): GTPase KRas [K07827]
  braf (129112235): serine/threonine-protein kinase B-raf isoform X1 [K04365; EC 2.7.11.1]
  raf1a (129099416): raf-1 proto-oncogene, serine/threonine kinase a isoform X1 [K04366; EC 2.7.11.1]
  araf (129101790): serine/threonine-protein kinase A-Raf isoform X1 [K08845; EC 2.7.11.1]
  map2k1 (129108367): dual specificity mitogen-activated protein kinase kinase 1 [K04368; EC 2.7.12.2]
  map2k2b (129112227): dual specificity mitogen-activated protein kinase kinase 2b [K04369; EC 2.7.12.2]
  map2k2a (129094155): dual specificity mitogen-activated protein kinase kinase 2a [K04369; EC 2.7.12.2]
  mapk1 (129100791): mitogen-activated protein kinase 1 [K04371; EC 2.7.11.24]
  mapk3 (129097938): mitogen-activated protein kinase 3 [K04371; EC 2.7.11.24]
  mapk13 (129099271): mitogen-activated protein kinase 13 [K04441; EC 2.7.11.24]
  zgc:171775 (129099334): STKc_p38 domain-containing protein [K04441; EC 2.7.11.24]
  mapk14a (129099803): mitogen-activated protein kinase 14A isoform X1 [K04441; EC 2.7.11.24]
  mapk14b (129105168): mitogen-activated protein kinase 14B isoform X1 [K04441; EC 2.7.11.24]
  mapk12b (129112242): mitogen-activated protein kinase 12b [K04441; EC 2.7.11.24]
  mapk11 (129112696): mitogen-activated protein kinase 11 isoform X1 [K04441; EC 2.7.11.24]
  mapk12a (129108921): mitogen-activated protein kinase 12 [K04441; EC 2.7.11.24]
  cdk2 (129105244): cyclin-dependent kinase 2 [K02206; EC 2.7.11.22]
  prmt1 (129098554): protein arginine N-methyltransferase 1 isoform X1 [K11434; EC 2.1.1.319]
  foxg1c (129095566): forkhead box protein G1c [K09385]
  foxg1b (129092759): forkhead box protein G1b [K09385]
  foxg1a (129103534): forkhead box protein G1 [K09385]
  ccnb1 (129102142): LOW QUALITY PROTEIN: G2/mitotic-specific cyclin-B1 [K05868]
  ccnp (129094805): cyclin N-terminal domain-containing protein 2 isoform X1 [K21770]
  129101484: G2/mitotic-specific cyclin-B2-like isoform X1 [K21770]
  129101764: G2/mitotic-specific cyclin-B2-like [K21770]
  ccnb3 (129093523): G2/mitotic-specific cyclin-B3 [K21771]
  ccnd1 (129102238): G1/S-specific cyclin-D1 [K04503]
  129108229: G1/S-specific cyclin-D1-like [K04503]
  129112322: G1/S-specific cyclin-D2-like [K10151]
  ccnd2a (129107686): G1/S-specific cyclin-D2a [K10151]
  ccndx (129098265): cyclin Dx [K10151]
  129101300: cyclin-G2-like [K10146]
  ccng2 (129102083): cyclin-G2 [K10146]
  cdkn2 (129096142): cyclin-dependent kinase 4 inhibitor B [K04685]
  cdkn2d (129095422): cyclin-dependent kinase 4 inhibitor D [K06623]
  cdkn1d (129112406): cyclin-dependent kinase inhibitor 1D [K06625]
  cdkn1a (129106138): cyclin-dependent kinase inhibitor 1 isoform X1 [K06625]
  129112606: cyclin-dependent kinase inhibitor 1B-like [K06624]
  cdkn1bb (129108101): cyclin-dependent kinase inhibitor 1Bb [K06624]
  rbl2 (129107680): LOW QUALITY PROTEIN: retinoblastoma-like protein 2 [K16332]
  plk1 (129095734): serine/threonine-protein kinase PLK1 [K06631; EC 2.7.11.21]
  plk2b (129100994): serine/threonine-protein kinase PLK2b [K08861; EC 2.7.11.21]
  plk3 (129114489): serine/threonine-protein kinase PLK3 [K08862; EC 2.7.11.21]
  plk4 (129103519): serine/threonine-protein kinase PLK4 [K08863; EC 2.7.11.21]
  gadd45ab (129094450): growth arrest and DNA-damage-inducible, alpha, b [K04402]
  gadd45ga (129101163): growth arrest and DNA-damage-inducible, gamma a [K04402]
  129102458: growth arrest and DNA damage-inducible protein GADD45 gamma-like [K04402]
  gadd45gb.1 (129102521): growth arrest and DNA-damage-inducible, gamma b, tandem duplicate 1 [K04402]
  gadd45aa (129114147): growth arrest and DNA-damage-inducible, alpha, a [K04402]
  129103499: growth arrest and DNA damage-inducible protein GADD45 beta-like isoform X1 [K04402]
  129094124: growth arrest and DNA damage-inducible protein GADD45 beta-like [K04402]
  129110212: tumor necrosis factor ligand superfamily member 6-like [K04389]
  faslg (129094969): tumor necrosis factor ligand superfamily member 6 [K04389]
  cd40lg (129090345): CD40 ligand [K04389]
  129110607: tumor necrosis factor ligand superfamily member 10-like isoform X1 [K04721]
  129103521: tumor necrosis factor ligand superfamily member 10-like isoform X1 [K04721]
  bcl6aa (129094418): BCL6A transcription repressor a isoform X1 [K15618]
  bcl6ab (129088810): BCL6A transcription repressor b isoform X1 [K15618]
  bnip4 (129092059): BCL2 interacting protein 4 [K15464]
  zgc:73226 (129102765): LOW QUALITY PROTEIN: BCL2/adenovirus E1B 19 kDa protein-interacting protein 3 [K15464]
  atg12 (129109414): ubiquitin-like protein ATG12 [K08336]
  zgc:92606 (129109586): gamma-aminobutyric acid receptor-associated protein-like 1 [K08341]
  129100969: gamma-aminobutyric acid receptor-associated protein-like 2 [K08341]
  gabarapl2 (129108062): gamma-aminobutyric acid receptor-associated protein-like 2 [K08341]
  gabarapa (129093128): GABA(A) receptor-associated protein a [K08341]
  cat (129107785): catalase [K03781; EC 1.11.1.6]
  129107997: uncharacterized protein LOC129107997 [K03781; EC 1.11.1.6]
  sod2 (129106859): superoxide dismutase [Mn], mitochondrial [K04564; EC 1.15.1.1]
  atm (129104180): LOW QUALITY PROTEIN: serine-protein kinase ATM [K04728; EC 2.7.11.1]
  pck1 (129105744): phosphoenolpyruvate carboxykinase, cytosolic [GTP] [K01596; EC 4.1.1.32]
  129110756: phosphoenolpyruvate carboxykinase, cytosolic [GTP]-like [K01596; EC 4.1.1.32]
  g6pc1a.2 (129090916): glucose-6-phosphatase catalytic subunit 1 [K01084; EC 3.1.3.9]
  g6pc1a.1 (129090917): glucose-6-phosphatase a, catalytic subunit, tandem duplicate 1 [K01084; EC 3.1.3.9]
  g6pc3 (129091410): glucose-6-phosphatase 3 [K01084; EC 3.1.3.9]
  il7r (129102717): interleukin-7 receptor subunit alpha [K05072]
  129116380: Krueppel-like factor 2 [K17845]
  klf2b (129088848): Krueppel-like factor 2b [K17845]
  s1pr1 (129094121): sphingosine 1-phosphate receptor 1 [K04288]
  s1pr4 (129094803): sphingosine 1-phosphate receptor 4 [K04293]
  rag1 (129108694): V(D)J recombination-activating protein 1 [K10628; EC 2.3.2.27]
  rag2 (129108680): LOW QUALITY PROTEIN: V(D)J recombination-activating protein 2 [K10988]
  fbxo25 (129107157): F-box only protein 25 isoform X1 [K10305]
  fbxo32 (129109145): F-box only protein 32 [K10305]

Compounds on the reference map, across all species
ADP; AMP; L-Glutamate; D-Glucose; Phosphatidylinositol-3,4,5-trisphosphate

This pathway is FoxO signaling pathway - Anoplopoma fimbria (sablefish).
KEGG pathway afb04068
Class: Environmental Information Processing > Signal transduction

The forkhead box O (FOXO) family of transcription factors regulates the expression of genes in cellular physiological events including apoptosis, cell-cycle control, glucose metabolism, oxidative stress resistance, and longevity. A central regulatory mechanism of FOXO proteins is phosphorylation by the serine-threonine kinase Akt/protein kinase B (Akt/PKB), downstream of phosphatidylinositol 3-kinase (PI3K), in response to insulin or several growth factors. Phosphorylation at three conserved residues results in the export of FOXO proteins from the nucleus to the cytoplasm, thereby decreasing expression of FOXO target genes. In contrast, the stress-activated c-Jun N-terminal kinase (JNK) and the energy sensing AMP-activated protein kinase (AMPK), upon oxidative and nutrient stress stimuli phosphorylate and activate FoxOs. Aside from PKB, JNK and AMPK, FOXOs are regulated by multiple players through several post-translational modifications, including phosphorylation, but also acetylation, methylation and ubiquitylation.

Related pathways
  Glycolysis / Gluconeogenesis; Citrate cycle (TCA cycle); Oxidative phosphorylation; MAPK signaling pathway; Cell cycle; Ubiquitin mediated proteolysis; Autophagy - animal; Apoptosis; TGF-beta signaling pathway; Insulin signaling pathway
